ZNF681: predicted functional interactions
Reactome functional interaction network. Organism: Homo sapiens.

ZNF681 has a predicted functional interaction (classifier score) with GLIS1 (0.89), IKZF3 (0.91), PEG3 (0.89), SNAI3 (0.89), ZBTB11 (0.89), ZBTB24 (0.91), ZBTB48 (0.89), ZFP28 (0.91), ZFP3 (0.91), ZFP37 (0.91), ZFP41 (0.89), ZFP57 (0.89), ZFP62 (0.89), ZFP69 (0.89), ZFP69B (0.89), ZIM3 (0.89), ZKSCAN7 (0.89), ZNF100 (0.90), ZNF12 (0.89), ZNF132 (0.89), ZNF155 (0.89), ZNF160 (0.89), ZNF169 (0.88), ZNF17 (0.89), ZNF182 (0.89), ZNF19 (0.91), ZNF2 (0.89), ZNF213 (0.89), ZNF215 (0.89), ZNF225 (0.89), ZNF232 (0.89), ZNF24 (0.89), ZNF248 (0.89), ZNF25 (0.89), ZNF254 (0.90), ZNF267 (0.91), ZNF28 (0.89), ZNF30 (0.89), ZNF304 (0.89), ZNF324 (0.89), ZNF324B (0.89), ZNF35 (0.91), ZNF354C (0.89), ZNF358 (0.89), ZNF382 (0.94), ZNF383 (0.89), ZNF391 (0.89), ZNF396 (0.89), ZNF415 (0.89), ZNF416 (0.89), ZNF425 (0.88), ZNF429 (0.89), ZNF43 (0.89), ZNF436 (0.89), ZNF473 (0.89), ZNF485 (0.89), ZNF486 (0.90), ZNF490 (0.89), ZNF491 (0.91), ZNF497 (0.93), ZNF501 (0.90), ZNF510 (0.89), ZNF514 (0.89), ZNF517 (0.89), ZNF529 (0.89), ZNF534 (0.89), ZNF544 (0.91), ZNF547 (0.89), ZNF549 (0.89), ZNF554 (0.91), ZNF555 (0.88), ZNF556 (0.89), ZNF557 (0.89), ZNF558 (0.89), ZNF560 (0.89), ZNF566 (0.91), ZNF575 (0.89), ZNF576 (0.89), ZNF582 (0.91), ZNF583 (0.89), ZNF584 (0.89), ZNF585A (0.89), ZNF594 (0.91), ZNF596 (0.89), ZNF613 (0.91), ZNF615 (0.89), ZNF619 (0.88), ZNF620 (0.89), ZNF621 (0.89), ZNF630 (0.89), ZNF641 (0.89), ZNF649 (0.91), ZNF653 (0.89), ZNF665 (0.89), ZNF667 (0.89), ZNF669 (0.89), ZNF674 (0.88), ZNF683 (0.89), ZNF684 (0.89), ZNF687 (0.89), ZNF688 (0.89), ZNF696 (0.89), ZNF70 (0.89), ZNF701 (0.89), ZNF705A (0.89), ZNF705G (0.89), ZNF708 (0.90), ZNF710 (0.89), ZNF713 (0.89), ZNF726 (0.92), ZNF749 (0.89), ZNF75A (0.89), ZNF764 (0.89), ZNF77 (0.89), ZNF776 (0.89), ZNF778 (0.88), ZNF784 (0.89), ZNF785 (0.88), ZNF787 (0.92), ZNF80 (0.89), ZNF808 (0.89), ZNF81 (0.89), ZNF835 (0.91), ZNF836 (0.91), ZNF841 (0.91), ZNF850 (0.91), ZNF875 (0.89), ZNF891 (0.89), ZNF90 (0.89), ZNF91 (0.92), ZSCAN10 (0.91), ZSCAN2 (0.89), ZSCAN20 (0.89), ZSCAN21 (0.89), ZSCAN25 (0.89), ZSCAN31 (0.89), ZSCAN32 (0.89), ZSCAN4 (0.89), ZSCAN5A (0.89).